A KEGG organism pathway
Organism: Kosakonia sacchari (Prokaryotes > Bacteria > Enterobacteria > Kosakonia)
Projected from a reference pathway through KEGG orthologs, so not all of it need apply to this organism.

Reactions
  Daidzin => Daidzein. Daidzin + H2O <=> Daidzein + beta-D-Glucose (R13051, EC 3.2.1.21). Catalysed by beta-glucosidase: C813_23685.
  Genistin => Genistein. Genistin + H2O <=> Genistein + beta-D-Glucose (R13052, EC 3.2.1.21). Catalysed by beta-glucosidase: C813_23685.
  Isoquercitrin => Quercetin. Isoquercitrin + H2O <=> Quercetin + beta-D-Glucose (R13065, EC 3.2.1.21). Catalysed by beta-glucosidase: C813_23685.
  Naringenin 7-O-beta-D-glucoside => Naringenin. Naringenin 7-O-beta-D-glucoside + H2O <=> Naringenin + beta-D-Glucose (R13081, EC 3.2.1.21). Catalysed by beta-glucosidase: C813_23685.

Name of this pathway: Degradation of flavonoids - Kosakonia sacchari
KEGG pathway ksa00946
Class: Metabolism > Biosynthesis of other secondary metabolites

Flavonoids are polyphenolic compounds with the C6-C3-C6 skeleton structure. Natural flavonoids, including their O-glycoside and C-glycoside forms, are synthesized as plant secondary metabolites and thus ubiquitously found in foods of plant origin. Because of the potential health benefits of dietary flavonoids, there has been much interest in characterizing the involvement of gut microbiome and identifying key metabolites and their interactions. For example, equol metabolized from soy products is known to have estrogenic activity.
